Pathway: Ubiquinone and other terpenoid-quinone biosynthesis - Vibrio aquimaris
KEGG pathway vaq00130
Organism: Vibrio aquimaris (Prokaryotes > Bacteria > other Gammaproteobacteria > Vibrio)
Projected from a reference pathway through KEGG orthologs, so not all of it need apply to this organism.
Only part of this genome's gene assignments is listed here.
Class: Metabolism > Metabolism of cofactors and vitamins

Menaquinone biosynthesis, chorismate (+ polyprenyl-PP) => menaquinol (module M00116, complete in this genome)
1) Chorismate <=> Isochorismate (R01717, EC 5.4.4.2). Catalysed by menaquinone-specific isochorismate synthase: menF (FIV01_09680).
2) Isochorismate => 2-Succinyl-5-enolpyruvyl-6-hydroxy-3-cyclohexene-1-carboxylate. Isochorismate + 2-Oxoglutarate <=> 2-Succinyl-5-enolpyruvyl-6-hydroxy-3-cyclohexene-1-carboxylate + CO2 (R08165, EC 2.2.1.9). Catalysed by 2-succinyl-5-enolpyruvyl-6-hydroxy-3-cyclohexene-1-carboxylate synthase: menD (FIV01_09675).
3) 2-Succinyl-5-enolpyruvyl-6-hydroxy-3-cyclohexene-1-carboxylate => (1R,6R)-6-Hydroxy-2-succinylcyclohexa-2,4-diene-1-carboxylate. 2-Succinyl-5-enolpyruvyl-6-hydroxy-3-cyclohexene-1-carboxylate <=> (1R,6R)-6-Hydroxy-2-succinylcyclohexa-2,4-diene-1-carboxylate + Pyruvate (R08166, EC 4.2.99.20). Catalysed by 2-succinyl-6-hydroxy-2,4-cyclohexadiene-1-carboxylate synthase: menH (FIV01_09670).
4) (1R,6R)-6-Hydroxy-2-succinylcyclohexa-2,4-diene-1-carboxylate => 2-Succinylbenzoate. 2-Succinylbenzoate + H2O <=> (1R,6R)-6-Hydroxy-2-succinylcyclohexa-2,4-diene-1-carboxylate (R04031, EC 4.2.1.113). Catalysed by o-succinylbenzoate synthase: menC (FIV01_09660).
5) 2-Succinylbenzoate => 2-Succinylbenzoyl-CoA. ATP + 2-Succinylbenzoate + CoA <=> AMP + Diphosphate + 2-Succinylbenzoyl-CoA (R04030, EC 6.2.1.26). Catalysed by o-succinylbenzoate---CoA ligase: menE (FIV01_09655).
6) 2-Succinylbenzoyl-CoA <=> 1,4-Dihydroxy-2-naphthoyl-CoA. 2-Succinylbenzoyl-CoA <=> 1,4-Dihydroxy-2-naphthoyl-CoA + H2O (R07263, EC 4.1.3.36). Catalysed by naphthoate synthase: menB (FIV01_09665).
7) 1,4-Dihydroxy-2-naphthoyl-CoA => 1,4-Dihydroxy-2-naphthoate. 1,4-Dihydroxy-2-naphthoyl-CoA + H2O <=> 1,4-Dihydroxy-2-naphthoate + CoA (R07262, EC 3.1.2.28). Catalysed by 1,4-dihydroxy-2-naphthoyl-CoA hydrolase: FIV01_15775.
8) 1,4-Dihydroxy-2-naphthoate + all-trans-Polyprenyl diphosphate => Demethylmenaquinol. all-trans-Polyprenyl diphosphate + 1,4-Dihydroxy-2-naphthoate <=> Demethylmenaquinol + Diphosphate + CO2 (R10757, EC 2.5.1.74). Catalysed by 1,4-dihydroxy-2-naphthoate polyprenyltransferase: menA (FIV01_01235).
9) Demethylmenaquinol => Menaquinol. Demethylmenaquinol + S-Adenosyl-L-methionine <=> Menaquinol + S-Adenosyl-L-homocysteine (R09736, EC 2.1.1.163). Catalysed by demethylmenaquinone methyltransferase / 2-methoxy-6-polyprenyl-1,4-benzoquinol methylase: ubiE (FIV01_14345).

Ubiquinone biosynthesis, prokaryotes, chorismate (+ polyprenyl-PP) => ubiquinol (module M00117, complete in this genome)
1) Chorismate <=> 4-Hydroxybenzoate. 4-Hydroxybenzoate + Pyruvate <=> Chorismate (R01302, EC 4.1.3.40). Catalysed by chorismate lyase: ubiC1 (FIV01_13790), ubiC2 (FIV01_19280).
2) 4-Hydroxybenzoate + all-trans-Polyprenyl diphosphate => 4-Hydroxy-3-polyprenylbenzoate. all-trans-Polyprenyl diphosphate + 4-Hydroxybenzoate <=> 4-Hydroxy-3-polyprenylbenzoate + Diphosphate (R05000, EC 2.5.1.39). Catalysed by 4-hydroxybenzoate polyprenyltransferase: ubiA (FIV01_13785).
3) 4-Hydroxy-3-polyprenylbenzoate => 2-Polyprenylphenol. 2-Polyprenylphenol + CO2 <=> 4-Hydroxy-3-polyprenylbenzoate (R04985, EC 4.1.1.98). Catalysed by 4-hydroxy-3-polyprenylbenzoate decarboxylase: ubiD (FIV01_14015); flavin prenyltransferase: FIV01_01655.
4) 2-Polyprenylphenol => 2-Polyprenyl-6-hydroxyphenol. 2-Polyprenylphenol + NADPH + H+ + Oxygen <=> 2-Polyprenyl-6-hydroxyphenol + NADP+ + H2O (R08768, EC 1.14.13.240). Catalysed by 2-polyprenylphenol 6-hydroxylase: ubiI (FIV01_02320).
5) 2-Polyprenyl-6-hydroxyphenol => 2-Polyprenyl-6-methoxyphenol. 2-Polyprenyl-6-hydroxyphenol + S-Adenosyl-L-methionine <=> 2-Polyprenyl-6-methoxyphenol + S-Adenosyl-L-homocysteine (R08769, EC 2.1.1.222). Catalysed by 2-polyprenyl-6-hydroxyphenyl methylase / 3-demethylubiquinone-9 3-methyltransferase: ubiG2 (FIV01_08040).
6) 2-Polyprenyl-6-methoxyphenol => 2-Methoxy-6-all-trans-polyprenyl-1,4-benzoquinol. 2-Polyprenyl-6-methoxyphenol + Oxygen <=> 2-Methoxy-6-all-trans-polyprenyl-1,4-benzoquinol + H2O (R12658, EC 1.14.13.-). Catalysed by 2-octaprenyl-6-methoxyphenol hydroxylase: ubiH (FIV01_02315).
7) 2-Methoxy-6-all-trans-polyprenyl-1,4-benzoquinol => 5-Methoxy-2-methyl-3-(all-trans-polyprenyl)benzene-1,4-diol. S-Adenosyl-L-methionine + 2-Methoxy-6-all-trans-polyprenyl-1,4-benzoquinol <=> S-Adenosyl-L-homocysteine + 5-Methoxy-2-methyl-3-(all-trans-polyprenyl)benzene-1,4-diol (R09737, EC 2.1.1.201). Catalysed by demethylmenaquinone methyltransferase / 2-methoxy-6-polyprenyl-1,4-benzoquinol methylase: ubiE.
8) 5-Methoxy-2-methyl-3-(all-trans-polyprenyl)benzene-1,4-diol => 3-Demethylubiquinol. 5-Methoxy-2-methyl-3-(all-trans-polyprenyl)benzene-1,4-diol + Reduced acceptor + Oxygen <=> 3-Demethylubiquinol + Acceptor + H2O (R12067, EC 1.14.99.60). Catalysed by 3-demethoxyubiquinol 3-hydroxylase: ubiF (FIV01_03625).
9) 3-Demethylubiquinol => Ubiquinol. S-Adenosyl-L-methionine + 3-Demethylubiquinol <=> S-Adenosyl-L-homocysteine + Ubiquinol (R12657, EC 2.1.1.64). Catalysed by 2-polyprenyl-6-hydroxyphenyl methylase / 3-demethylubiquinone-9 3-methyltransferase: ubiG2.

Further reactions
* Phylloquinone => Phylloquinol. Phylloquinone + NADH + H+ <=> Phylloquinol + NAD+ (R03816, EC 1.6.5.2). Catalysed by NAD(P)H dehydrogenase (quinone): FIV01_04070.
* Links 2-Polyprenyl-3-methyl-6-methoxy-1,4-benzoquinone and 2-Polyprenyl-3-methyl-5-hydroxy-6-methoxy-1,4-benzoquinone. 2-Polyprenyl-3-methyl-6-methoxy-1,4-benzoquinone + Reduced acceptor + Oxygen <=> 2-Polyprenyl-3-methyl-5-hydroxy-6-methoxy-1,4-benzoquinone + Acceptor + H2O (R08775, EC 1.14.13.-). Catalysed by 3-demethoxyubiquinol 3-hydroxylase: ubiF.
* Menaquinone => Menaquinol. Menaquinone + H+ + NADH <=> Menaquinol + NAD+ (R02964, EC 1.6.5.2). Catalysed by NAD(P)H dehydrogenase (quinone): FIV01_04070.
* 3-(4-Hydroxyphenyl)pyruvate => Homogentisate. 3-(4-Hydroxyphenyl)pyruvate + Oxygen <=> Homogentisate + CO2 (R02521, EC 1.13.11.27). Catalysed by 4-hydroxyphenylpyruvate dioxygenase: hpd1 (FIV01_06530), hpd2 (FIV01_07825).
* 2-Polyprenyl-6-methoxyphenol + Oxygen <=> 2-Polyprenyl-6-methoxy-1,4-benzoquinone + H2O (R08773, EC 1.14.13.-). Catalysed by 2-octaprenyl-6-methoxyphenol hydroxylase: ubiH.
* 2-Polyprenyl-6-methoxy-1,4-benzoquinone + S-Adenosyl-L-methionine <=> 2-Polyprenyl-3-methyl-6-methoxy-1,4-benzoquinone + S-Adenosyl-L-homocysteine (R08774). Catalysed by demethylmenaquinone methyltransferase / 2-methoxy-6-polyprenyl-1,4-benzoquinol methylase: ubiE.

Modules complete in this genome
* Menaquinone biosynthesis, chorismate (+ polyprenyl-PP) => menaquinol (M00116)
* Ubiquinone biosynthesis, prokaryotes, chorismate (+ polyprenyl-PP) => ubiquinol (M00117)
